Redox Metabolism in Corynebacterium lactis RW2 5
Subsystem of EMBL GEMs Corynebacterium lactis RW2 5, a genome-scale metabolic model of Corynebacterium lactis RW2 5. It holds 7 reactions and 8 genes.
The model file names no subsystems; reactions are grouped by the subsystem or pathway that their identifiers have in BiGG, VMH, KEGG or MetaCyc, so a group may be only a fragment of its pathway.

reaction | equation | compartment | EC | gene rule | PMID
Aldehyde dehydrogenase  formaldehyde  NAD | Formaldehyde + H2O + NAD+ → Formate + 2 H+ + NADH | cytosol | 1.2.1.46 | WP_053412510.1 | -
BMNMSHS | Mycothiol (reduced) + Bimane → 2 H+ + Bimane conjugated mycothiol (mtb) | cytosol | - | - | -
Cys-1D-myo-inositol 2-deoxy-D-glucopyranoside synthase | ATP + L-Cysteine + 1D-myo-inositol 2-deoxy-D-glucopyranoside → AMP + 2 H+ + Diphosphate + Cys-1D-myo-inositol 2-deoxy-D-glucopyranoside | cytosol | - | WP_053412180.1 | -
CYTBD2 | 2 H+ [cytosol] + Menaquinol 8 [cytosol] + 0.5 O2 [cytosol] → H2O [cytosol] + Menaquinone 8 [cytosol] + 2 H+ [extracellular space] | several | - | WP_053412786.1 and WP_053412787.1 and WP_053412788.1 and WP_082313563.1 | -
Formyl coa hydrolase | Formyl-CoA + H2O → CoA + Formate + H+ | cytosol | 3.1.2.10 | WP_053412084.1 | -
MYCTR | NADP+ + 2 Mycothiol (reduced) ⇌ H+ + NADPH + Mycothiol (oxidized - dimer) | cytosol | - | WP_053411990.1 | -
MYCTR2 | Oxidized glutathione + 2 Mycothiol (reduced) ⇌ 2 Reduced glutathione + Mycothiol (oxidized - dimer) | cytosol | - | WP_053411990.1 | -

Genes: WP_053412510.1, WP_053412180.1, WP_053412786.1, WP_053412787.1, WP_053412788.1, WP_082313563.1, WP_053412084.1, WP_053411990.1